(R)-pantothenate biosynthesis in Ensifer oleiphilus

Class: Cofactor biosynthesis. Proteins placed by automatic annotation (unreviewed entries).

Sub-pathway: (R)-pantoate from 3-methyl-2-oxobutanoate
Step 1 of 2: 3-methyl-2-oxobutanoate hydroxymethyltransferase (EC 2.1.2.11). Genes: panB (HT585_10080, A0A7Y6Q524)
  (6R)-5,10-methylene-5,6,7,8-tetrahydrofolate + 3-methyl-2-oxobutanoate + H2O = 2-dehydropantoate + (6S)-5,6,7,8-tetrahydrofolate [RHEA:11824]

Sub-pathway: (R)-pantothenate from (R)-pantoate and beta-alanine
Step 1 of 1: pantoate--beta-alanine ligase (AMP-forming) (EC 6.3.2.1). Genes: panC (HT585_10085, A0A7Y6Q534)
  (R)-pantoate + beta-alanine + ATP = (R)-pantothenate + AMP + diphosphate + H(+) [RHEA:10912]
